# Bacterial secretion system - Tessaracoccus flavescens
KEGG pathway tfa03070
Organism: Tessaracoccus flavescens (Prokaryotes > Bacteria > Actinomycetota > Tessaracoccus)
Genes are placed on KEGG's reference pathway by orthology. The organism may not use every step.
Class: Environmental Information Processing > Membrane transport

Gram-negative bacteria secrete a wide range of proteins whose functions include biogenesis of organelles, such as pilli and flagella, nutrient acquisition, virulence, and efflux of drugs and other toxins. Six distinct secretion systems have been shown to mediate protein export through the inner and outer membranes of Gram-negative bacteria. These pathways are highly conserved throughout the Gram-negative bacterial species. In Gram-positive bacteria, secreted proteins are commonly translocated across the single membrane by the Sec pathway or the two-arginine (Tat) pathway.

## Genes
BW733_16235: protein-export membrane protein SecD [K03072]
BW733_16240: protein-export membrane protein SecF [K03074]
BW733_03385: preprotein translocase subunit SecE [K03073]
BW733_01895: preprotein translocase subunit SecG [K03075]
BW733_02945: preprotein translocase subunit SecY [K03076]
BW733_16230: preprotein translocase subunit YajC [K03210]
BW733_07760: membrane protein insertase YidC [K03217]
BW733_00020: preprotein translocase subunit SecA [K03070; EC 7.4.2.8]
BW733_14365: signal recognition particle-docking protein FtsY [K03110]
BW733_14390: signal recognition particle protein [K03106; EC 3.6.5.4]
BW733_15035: hypothetical protein [K03116]
BW733_12815: hypothetical protein [K03117]
BW733_15040: twin arginine-targeting protein translocase TatC [K03118]
BW733_17750: hypothetical protein [K03205; EC 7.4.2.8]
BW733_01140: type VI secretion protein [K03205; EC 7.4.2.8]
